Organism: Bacillus timonensis. Proteins placed by automatic annotation (unreviewed entries).

Sub-pathway: D-xylulose 5-phosphate from L-arabinose (bacterial route)
Step 1 of 3: L-arabinose isomerase (EC 5.3.1.4). Genes: araA (E1I69_10835, A0A4S3PT37)
  beta-L-arabinopyranose = L-ribulose [RHEA:14821]

Pathway: L-arabinose degradation via L-ribulose (carbohydrate degradation) in Bacillus timonensis.
